Protein biosynthesis > ribosome biogenesis > large ribosomal subunit (LSU) > LSU processome > pre-60S ribosomal subunit nuclear export > NOC export complexes
Ananas comosus, MapMan bin assignment (PLAZA 5.0)

Identifier: 17.1.2.2.2.1
Parent bin: Protein biosynthesis > ribosome biogenesis > large ribosomal subunit (LSU) > LSU processome > pre-60S ribosomal subunit nuclear export
Child terms with annotated genes: Protein biosynthesis > ribosome biogenesis > large ribosomal subunit (LSU) > LSU processome > pre-60S ribosomal subunit nuclear export > NOC export complexes > component NOC1/SWA2 (2); Protein biosynthesis > ribosome biogenesis > large ribosomal subunit (LSU) > LSU processome > pre-60S ribosomal subunit nuclear export > NOC export complexes > component NOC2 (2); Protein biosynthesis > ribosome biogenesis > large ribosomal subunit (LSU) > LSU processome > pre-60S ribosomal subunit nuclear export > NOC export complexes > component NOC3 (1)

Protein biosynthesis > ribosome biogenesis > large ribosomal subunit (LSU) > LSU processome > pre-60S ribosomal subunit nuclear export > NOC export complexes > component NOC1/SWA2 (2):
Aco012740 Aco031387

Protein biosynthesis > ribosome biogenesis > large ribosomal subunit (LSU) > LSU processome > pre-60S ribosomal subunit nuclear export > NOC export complexes > component NOC2 (2):
- Aco007654
- LOC109715584 (nucleolar complex protein 2 homolog)

Protein biosynthesis > ribosome biogenesis > large ribosomal subunit (LSU) > LSU processome > pre-60S ribosomal subunit nuclear export > NOC export complexes > component NOC3 (1):
Aco027689
